A KEGG organism pathway
Organism: Saimiri boliviensis boliviensis (Bolivian squirrel monkey) (Eukaryotes > Animals > Mammals > Primates)
The steps and any description are KEGG's general ones. This genome's genes are matched to them by orthology.

Interactions and regulation (reference wiring, genes placed by orthology)
  PTPRC activates HCK/LYN by dephosphorylation.
  HCK/LYN activates 101027415 [FCGR1A], FCGR2A, 101040447 [FCGR3] and GAB2 by phosphorylation.
  GAB2 binds PIK3CB group (PIK3CB, PIK3CA, PIK3CD, PIK3R1, PIK3R2, PIK3R3).
  PIK3CB group activates PLCG1/PLCG2 by binding.
  PIK3CB group indirectly activates the complex of DNM2 + BIN1/AMPH.
  PIK3CB group activates Phosphatidylinositol-3,4,5-trisphosphate.
  Phosphatidylinositol-3,4,5-trisphosphate binds PLCG1/PLCG2.
  Phosphatidylinositol-3,4,5-trisphosphate activates PLD1/PLD2 and AKT1/AKT2/AKT3.
  AKT1/AKT2/AKT3 activates RPS6KB2/RPS6KB1.
  PLCG1/PLCG2 activates D-myo-Inositol 1,4,5-trisphosphate and Diacylglycerol.
  Diacylglycerol activates PRKCD/PRKCE.
  PRKCD/PRKCE inhibits MARCKSL1 by phosphorylation.
  PRKCD/PRKCE activates RAF1 and PLA2G6.
  RAF1 activates MAP2K1 by phosphorylation.
  MAP2K1 activates MAPK3/MAPK1 by phosphorylation.
  MAPK3/MAPK1 activates PLA2G4F group (PLA2G4F, PLA2G4D, PLA2G4E, PLA2G4B, PLA2G4A).
  PLA2G4F group activates Arachidonate.
  PLA2G6 activates Arachidonate.
  PLD1/PLD2 activates SPHK1/SPHK2.
  PLD1/PLD2 activates Phosphatidate.
  Phosphatidate activates PIP5K1C/PIP5K1B/PIP5K1A and PPAP2A/PPAP2B/PPAP2C.
  PPAP2A/PPAP2B/PPAP2C activates Diacylglycerol.
  PIP5K1C/PIP5K1B/PIP5K1A activates 1-Phosphatidyl-D-myo-inositol 4,5-bisphosphate.
  1-Phosphatidyl-D-myo-inositol 4,5-bisphosphate binds GSN/SCIN (indirect effect).
  1-Phosphatidyl-D-myo-inositol 4,5-bisphosphate activates WAS.
  WAS activates ACTR2 group (ACTR2, ACTR3, ACTR3B, ARPC5, ARPC5L, ARPC4, ARPC1B, ARPC1A, ARPC2, 101043265 [ARPC3]).
  SPHK1/SPHK2 activates Sphingosine 1-phosphate.
  101040447 [FCGR3] binds SYK.
  101040447 [FCGR3] binds CRK/CRKL (indirect effect).
  SYK activates PIK3CB group and PLCG1/PLCG2 by phosphorylation.
  SYK indirectly activates PLD1/PLD2, ARF6 and VAV2 group (VAV2, VAV1, VAV3, 101037400 [VAV]).
  ARF6 activates PLD1/PLD2 and PIP5K1C/PIP5K1B/PIP5K1A.
  VAV2 group activates RAC1/RAC2.
  VAV2 group indirectly activates CDC42.
  CDC42 activates the complex of WAS + VASP.
  RAC1/RAC2 activates PIP5K1C/PIP5K1B/PIP5K1A and PAK1.
  RAC1/RAC2 indirectly activates WASF1/WASF2/WASF3 and ARF6.
  WASF1/WASF2/WASF3 activates ACTR2 group.
  PAK1 activates LIMK1/LIMK2 by phosphorylation.
  LIMK1/LIMK2 inhibits CFL2/CFL1/104653222 [CFL] by phosphorylation.
  CRK/CRKL activates DOCK1 by binding.
  DOCK1 activates RAC1/RAC2.
  FCGR2A binds SYK.
  FCGR2A binds CRK/CRKL (indirect effect).
  101027415 [FCGR1A] binds SYK.
  101027415 [FCGR1A] binds CRK/CRKL (indirect effect).
  FCGR2B binds INPP5D/INPPL1.
  LAT binds PIK3CB group.
  101033685 [IGH] group (101033685 [IGH], 101040997 [IGH], 101041646 [IGH], 101054381 [IGH]) activates 101027415 [FCGR1A], FCGR2A and 101040447 [FCGR3] by binding.
  Calcium cation activates PRKCA/PRKCB/PRKCG and GSN/SCIN.
  PRKCA/PRKCB/PRKCG activates PLA2G6 and NCF1.
  ASAP3/ASAP1/ASAP2 activates ARF6.

Genes
  PIP5K1C (101035105): phosphatidylinositol 4-phosphate 5-kinase type-1 gamma isoform X1 [K00889; EC 2.7.1.68]
  PIP5K1B (101044308): phosphatidylinositol 4-phosphate 5-kinase type-1 beta [K00889; EC 2.7.1.68]
  PIP5K1A (104649929): phosphatidylinositol 4-phosphate 5-kinase type-1 alpha [K00889; EC 2.7.1.68]
  PIK3CB (101027982): phosphatidylinositol 4,5-bisphosphate 3-kinase catalytic subunit beta isoform isoform X1 [K00922; EC 2.7.1.153]
  PIK3CA (101029768): phosphatidylinositol 4,5-bisphosphate 3-kinase catalytic subunit alpha isoform [K00922; EC 2.7.1.153]
  PIK3CD (101052779): phosphatidylinositol 4,5-bisphosphate 3-kinase catalytic subunit delta isoform isoform X1 [K00922; EC 2.7.1.153]
  PPAP2A (101033570): lipid phosphate phosphohydrolase 1 isoform X2 [K01080; EC 3.1.3.4, 3.1.3.113, 3.1.3.114, 3.1.3.115]
  PPAP2B (101048272): lipid phosphate phosphohydrolase 3 [K01080; EC 3.1.3.4, 3.1.3.113, 3.1.3.114, 3.1.3.115]
  PPAP2C (101052893): lipid phosphate phosphohydrolase 2 [K01080; EC 3.1.3.4, 3.1.3.113, 3.1.3.114, 3.1.3.115]
  PLD1 (101028583): phospholipase D1 isoform X1 [K01115; EC 3.1.4.4]
  PLD2 (101035480): phospholipase D2 isoform X1 [K01115; EC 3.1.4.4]
  PLCG1 (101046976): LOW QUALITY PROTEIN: 1-phosphatidylinositol 4,5-bisphosphate phosphodiesterase gamma-1 [K01116; EC 3.1.4.11]
  PIK3R1 (101032496): phosphatidylinositol 3-kinase regulatory subunit alpha isoform X1 [K02649]
  PIK3R2 (101033359): phosphatidylinositol 3-kinase regulatory subunit beta [K02649]
  PIK3R3 (101050592): phosphatidylinositol 3-kinase regulatory subunit gamma isoform X1 [K02649]
  PRKCA (101046010): protein kinase C alpha type isoform X1 [K02677; EC 2.7.11.13]
  INPP5D (101051962): phosphatidylinositol 3,4,5-trisphosphate 5-phosphatase 1 isoform X2 [K03084; EC 3.1.3.86]
  RAF1 (101054052): RAF proto-oncogene serine/threonine-protein kinase isoform X2 [K04366; EC 2.7.11.1]
  MAP2K1 (101040361): dual specificity mitogen-activated protein kinase kinase 1 [K04368; EC 2.7.12.2]
  MAPK3 (101038546): mitogen-activated protein kinase 3 [K04371; EC 2.7.11.24]
  MAPK1 (101043202): mitogen-activated protein kinase 1 [K04371; EC 2.7.11.24]
  RAC1 (101042808): ras-related C3 botulinum toxin substrate 1 [K04392]
  CDC42 (101050895): cell division control protein 42 homolog isoform X1 [K04393]
  PAK1 (101042666): serine/threonine-protein kinase PAK 1 isoform X1 [K04409; EC 2.7.11.1]
  CRK (101029260): adapter molecule crk [K04438]
  CRKL (101051048): crk-like protein [K04438]
  AKT1 (101034861): RAC-alpha serine/threonine-protein kinase [K04456; EC 2.7.11.1]
  AKT2 (101040766): RAC-beta serine/threonine-protein kinase isoform X1 [K04456; EC 2.7.11.1]
  AKT3 (101045714): RAC-gamma serine/threonine-protein kinase isoform X1 [K04456; EC 2.7.11.1]
  RPS6KB2 (101033758): ribosomal protein S6 kinase beta-2 isoform X1 [K04688; EC 2.7.11.1]
  RPS6KB1 (101038541): ribosomal protein S6 kinase beta-1 isoform X1 [K04688; EC 2.7.11.1]
  SPHK1 (101029043): sphingosine kinase 1 isoform X3 [K04718; EC 2.7.1.91]
  SPHK2 (101044895): sphingosine kinase 2 isoform X1 [K04718; EC 2.7.1.91]
  101037400: guanine nucleotide exchange factor VAV [K05730]
  VAV2 (101038097): guanine nucleotide exchange factor VAV2 [K05730]
  VAV1 (101054437): proto-oncogene vav [K05730]
  VAV3 (104652250): guanine nucleotide exchange factor VAV3 isoform X1 [K05730]
  LIMK1 (101027894): LOW QUALITY PROTEIN: LIM domain kinase 1 [K05743; EC 2.7.11.1]
  LIMK2 (101031302): LIM domain kinase 2 isoform X1 [K05744; EC 2.7.11.1]
  WAS (101051876): wiskott-Aldrich syndrome protein isoform X1 [K05747]
  WASF2 (101045414): wiskott-Aldrich syndrome protein family member 2 [K05748]
  WASF1 (101046766): wiskott-Aldrich syndrome protein family member 1 isoform X1 [K05753]
  ARPC5 (101033977): actin-related protein 2/3 complex subunit 5 isoform X2 [K05754]
  ARPC5L (101052542): actin-related protein 2/3 complex subunit 5-like protein [K05754]
  ARPC4 (101043531): actin-related protein 2/3 complex subunit 4 isoform X1 [K05755]
  101043265: LOW QUALITY PROTEIN: actin-related protein 2/3 complex subunit 3-like [K05756]
  ARPC1B (101038366): actin-related protein 2/3 complex subunit 1B [K05757]
  ARPC1A (101038677): actin-related protein 2/3 complex subunit 1A [K05757]
  ARPC2 (101035752): actin-related protein 2/3 complex subunit 2 [K05758]
  CFL2 (101053279): cofilin-2 isoform X1 [K05765]
  CFL1 (104652856): cofilin-1 isoform X1 [K05765]
  104653222: LOW QUALITY PROTEIN: cofilin-1-like [K05765]
  GSN (101037349): gelsolin isoform X2 [K05768]
  SCIN (101043816): adseverin [K05768]
  LYN (101036887): tyrosine-protein kinase Lyn isoform X2 [K05854; EC 2.7.10.2]
  SYK (101031617): tyrosine-protein kinase SYK [K05855; EC 2.7.10.2]
  PLCG2 (101030999): 1-phosphatidylinositol 4,5-bisphosphate phosphodiesterase gamma-2 [K05859; EC 3.1.4.11]
  PRKCD (101044546): protein kinase C delta type [K06068; EC 2.7.11.13]
  WASF3 (101041139): wiskott-Aldrich syndrome protein family member 3 isoform X1 [K06083]
  VASP (101049548): vasodilator-stimulated phosphoprotein isoform X1 [K06274]
  101040447: low affinity immunoglobulin gamma Fc region receptor III isoform X2 [K06463]
  FCGR2A (101040113): low affinity immunoglobulin gamma Fc region receptor II-a isoform X1 [K06472]
  PTPRC (101035726): receptor-type tyrosine-protein phosphatase C isoform X1 [K06478; EC 3.1.3.48]
  101027415: LOW QUALITY PROTEIN: high affinity immunoglobulin gamma Fc receptor I-like [K06498]
  101033685: immunoglobulin heavy chain [K06856]
  101040997: immunoglobulin heavy chain [K06856]
  101041646: immunoglobulin heavy chain [K06856]
  101054381: immunoglobulin heavy chain [K06856]
  LAT (101048116): linker for activation of T-cells family member 1 isoform X6 [K07362]
  RAC2 (101029481): ras-related C3 botulinum toxin substrate 2 [K07860]
  ARF6 (101049791): ADP-ribosylation factor 6 [K07941]
  NCF1 (101054407): LOW QUALITY PROTEIN: neutrophil cytosol factor 1 [K08011]
  GAB2 (101046969): GRB2-associated-binding protein 2 [K08091]
  HCK (101032860): tyrosine-protein kinase HCK [K08893; EC 2.7.10.2]
  ASAP3 (101042918): arf-GAP with SH3 domain, ANK repeat and PH domain-containing protein 3 isoform X2 [K12488]
  ASAP1 (101044748): arf-GAP with SH3 domain, ANK repeat and PH domain-containing protein 1 isoform X2 [K12488]
  ASAP2 (101050213): arf-GAP with SH3 domain, ANK repeat and PH domain-containing protein 2 isoform X2 [K12488]
  FCGR2B (101039367): low affinity immunoglobulin gamma Fc region receptor II-b isoform X2 [K12560]
  BIN1 (101033076): myc box-dependent-interacting protein 1 isoform X16 [K12562]
  AMPH (101048121): amphiphysin [K12562]
  MARCKSL1 (101040292): MARCKS-related protein [K13536]
  DOCK1 (101053057): dedicator of cytokinesis protein 1 [K13708]
  INPPL1 (101029956): LOW QUALITY PROTEIN: phosphatidylinositol 3,4,5-trisphosphate 5-phosphatase 2 [K15909; EC 3.1.3.86]
  PLA2G4F (101036859): cytosolic phospholipase A2 zeta [K16342; EC 3.1.1.4]
  PLA2G4D (101037291): cytosolic phospholipase A2 delta [K16342; EC 3.1.1.4]
  PLA2G4E (101037621): cytosolic phospholipase A2 epsilon [K16342; EC 3.1.1.4]
  PLA2G4B (101038256): cytosolic phospholipase A2 beta isoform X1 [K16342; EC 3.1.1.4]
  PLA2G4A (101054434): cytosolic phospholipase A2 [K16342; EC 3.1.1.4]
  PLA2G6 (101038559): 85/88 kDa calcium-independent phospholipase A2 [K16343; EC 3.1.1.4]
  ACTR2 (101034581): actin-related protein 2 isoform X1 [K17260]
  PRKCE (101053832): protein kinase C epsilon type isoform X1 [K18050; EC 2.7.11.13]
  ACTR3 (101040892): actin-related protein 3 [K18584]
  ACTR3B (101050762): actin-related protein 3B [K18584]
  PRKCB (101039384): protein kinase C beta type isoform X1 [K19662; EC 2.7.11.13]
  PRKCG (101032613): protein kinase C gamma type [K19663; EC 2.7.11.13]
  DNM2 (101039773): dynamin-2 isoform X1 [K23484; EC 3.6.5.5]

The pathway described above: Fc gamma R-mediated phagocytosis - Saimiri boliviensis boliviensis (Bolivian squirrel monkey)
KEGG pathway sbq04666
Class: Organismal Systems > Immune system

Phagocytosis plays an essential role in host-defense mechanisms through the uptake and destruction of infectious pathogens. Specialized cell types including macrophages, neutrophils, and monocytes take part in this process in higher organisms. After opsonization with antibodies (IgG), foreign extracellular materials are recognized by Fc gamma receptors. Cross-linking of Fc gamma receptors initiates a variety of signals mediated by tyrosine phosphorylation of multiple proteins, which lead through the actin cytoskeleton rearrangements and membrane remodeling to the formation of phagosomes. Nascent phagosomes undergo a process of maturation that involves fusion with lysosomes. The acquisition of lysosomal proteases and release of reactive oxygen species are crucial for digestion of engulfed materials in phagosomes.
